Glycerol degradation via glycerol kinase pathway in Streptomyces tateyamensis

Class: Polyol metabolism. Proteins placed by automatic annotation (unreviewed entries).

Sub-pathway: sn-glycerol 3-phosphate from glycerol
Step 1 of 1: glycerol kinase (EC 2.7.1.30). Genes: glpK (C7C46_10830, A0A2V4NZ74)
  glycerol + ATP = sn-glycerol 3-phosphate + ADP + H(+) [RHEA:21644]
